Lipoprotein biosynthesis (N-acyl transfer) in Citrifermentans bremense

Class: Protein modification. Proteins placed by automatic annotation (unreviewed entries).

Member: apolipoprotein N-acyltransferase (EC 2.3.1.269). Genes: lnt_2 (GEOBRER4_33090, A0A6S6M5A3), lnt (GEOBRER4_n3276, A0A6S6M949), lnt (GEOBRER4_n3455, A0A7R7FSJ4)
  N-terminal S-1,2-diacyl-sn-glyceryl-L-cysteinyl-[lipoprotein] + a glycerophospholipid = N-acyl-S-1,2-diacyl-sn-glyceryl-L-cysteinyl-[lipoprotein] + a 2-acyl-sn-glycero-3-phospholipid + H(+) [RHEA:48228]
